Lysine degradation in Lachancea thermotolerans
Subsystem of ecModel_batch (Yeast-Species-GEMs, ec_Lachancea_thermotolerans_GEM), a genome-scale metabolic model of Lachancea thermotolerans. It holds 19 reactions and 13 genes.

1. aldehyde dehydrogenase (acetylaldehyde, NAD), EC 1.2.1.5
   acetaldehyde + H2O + NAD => acetate + 2 H+ + NADH  (mitochondrion)
   Genes: ALD4

2. aldehyde dehydrogenase (acetylaldehyde, NADP), EC 1.2.1.5
   acetaldehyde + H2O + NADP(+) => acetate + 2 H+ + NADPH  (mitochondrion)
   Genes: ALD5 or ALD4

3. aldehyde dehydrogenase (indole-3-acetaldehyde, NAD), EC 1.2.1.5
   H2O + indol-3-ylacetaldehyde + NAD => 2 H+ + indole-3-acetate + NADH  (mitochondrion)
   Genes: ALD4

4. aldehyde dehydrogenase (indole-3-acetaldehyde, NADP), EC 1.2.1.5
   H2O + indol-3-ylacetaldehyde + NADP(+) => 2 H+ + indole-3-acetate + NADPH  (mitochondrion)
   Genes: ALD5 or ALD4

5. Aminobutyraldehyde dehydrogenase, EC 1.2.1.5
   4-aminobutanal + H2O + NAD => gamma-aminobutyrate + 2 H+ + NADH  (mitochondrion)
   Genes: ALD4

6. saccharopine dehydrogenase (NADP, L-glutamate forming), EC 1.5.1.10
   H+ + L-allysine + L-glutamate + NADPH => H2O + L-saccharopine + NADP(+)  (cytoplasm)
   Genes: LYS9

7. saccharopine dehydrogenase (NAD, L-lysine forming) (No1)
   H2O + L-saccharopine + NAD + 1.4775e-05 prot_C5DDF5 => 2-oxoglutarate + H+ + L-lysine + NADH  (cytoplasm)
   Genes: LYS1

8. aldehyde dehydrogenase (acetaldehyde, NADP), EC 1.2.1.4
   acetaldehyde + H2O + NADP(+) => acetate + 2 H+ + NADPH  (cytoplasm)
   Genes: ALD6

9. aldehyde dehydrogenase (indole-3-acetaldehyde, NADP), EC 1.2.1.4
   H2O + indol-3-ylacetaldehyde + NADP(+) => 2 H+ + indole-3-acetate + NADPH  (cytoplasm)
   Genes: ALD6

10. succinate-semialdehyde dehydrogenase (NADP), EC 1.2.1.16
   H2O + NADP(+) + succinic semialdehyde => 2 H+ + NADPH + succinate  (cytoplasm)
   Genes: UGA2

11. acetyl-CoA C-acetyltransferase, EC 2.3.1.9
   2 acetyl-CoA => acetoacetyl-CoA + CoA  (cytoplasm)
   Genes: ERG10

12. acetyl-CoA C-acetyltransferase (reversible), EC 2.3.1.9
   acetoacetyl-CoA + CoA => 2 acetyl-CoA  (cytoplasm)
   Genes: ERG10

13. acetyl-CoA C-acetyltransferase, EC 2.3.1.9
   2 acetyl-CoA => acetoacetyl-CoA + CoA  (mitochondrion)
   Genes: ERG10

14. acetyl-CoA C-acetyltransferase (reversible), EC 2.3.1.9
   acetoacetyl-CoA + CoA => 2 acetyl-CoA  (mitochondrion)
   Genes: ERG10

15. glycine-cleavage complex (lipoamide) (arm)
   dihydrolipoamide + NAD => pmet_r_0505  (mitochondrion)
   Genes: (GCV3 and GCV1 and LPD1 and GCV2) or (KGD2 and LPD1 and KGD1)

16. glycine-cleavage complex (lipoamide) (No1)
   3.0899e-07 prot_C5DBI9 [cytoplasm] + 3.0899e-07 prot_C5DEC3 [cytoplasm] + 3.0899e-07 prot_C5DFY8 [cytoplasm] + 3.0899e-07 prot_C5E278 [cytoplasm] + pmet_r_0505 [mitochondrion] => H+ [mitochondrion] + lipoamide [mitochondrion] + NADH [mitochondrion]
   Genes: GCV3 and GCV1 and LPD1 and GCV2

17. oxoglutarate dehydrogenase (lipoamide) (No1)
   2-oxoglutarate [mitochondrion] + H+ [mitochondrion] + lipoamide [mitochondrion] + 4.2801e-07 prot_C5DBI9 [cytoplasm] + 4.2801e-07 prot_C5DMI7 [cytoplasm] + 4.2801e-07 prot_C5DMW4 [cytoplasm] => CO2 [mitochondrion] + S(8)-succinyldihydrolipoamide [mitochondrion]
   Genes: KGD2 and LPD1 and KGD1

18. oxoglutarate dehydrogenase (dihydrolipoamide S-succinyltransferase) (No1)
   CoA [mitochondrion] + S(8)-succinyldihydrolipoamide [mitochondrion] + 3.0899e-07 prot_C5DBI9 [cytoplasm] + 3.0899e-07 prot_C5DMI7 [cytoplasm] + 3.0899e-07 prot_C5DMW4 [cytoplasm] => dihydrolipoamide [mitochondrion] + succinyl-CoA [mitochondrion]
   Genes: KGD2 and LPD1 and KGD1

19. glycine-cleavage complex (lipoamide) (No2)
   3.0899e-07 prot_C5DBI9 [cytoplasm] + pmet_r_0505 [mitochondrion] + 3.0899e-07 prot_C5DMI7 [cytoplasm] + 3.0899e-07 prot_C5DMW4 [cytoplasm] => H+ [mitochondrion] + lipoamide [mitochondrion] + NADH [mitochondrion]
   Genes: KGD2 and LPD1 and KGD1

Genes: ERG10, ALD6, ALD4, ALD5, LYS9, UGA2, GCV3, GCV1, LPD1, GCV2, KGD2, KGD1, LYS1